One subsystem of EMBL GEMs Marinobacter zhejiangensis CGMCC 1 7061, a genome-scale metabolic model of Marinobacter zhejiangensis CGMCC 1 7061: 67 reactions and 58 genes.
The model file names no subsystems; reactions are grouped by the subsystem or pathway that their identifiers have in BiGG, VMH, KEGG or MetaCyc, so a group may be only a fragment of its pathway.

reaction | equation | compartment | EC | gene rule | PMID
S-Propane-1,2-diol facilitated transport | (S)-Propane-1,2-diol [extracellular space] <-> (S)-Propane-1,2-diol [cytosol] | several | - | - | -
Lacaldehyde reductase (S-propane-1,2-diol forming) | H+ + L-Lactaldehyde + NADH <-> (S)-Propane-1,2-diol + NAD+ | cytosol | 1.1.1.77 | WP_092022334.1 | -
3-hydroxycinnamate hydroxylase | 3-hydroxycinnamic acid + H+ + NADH + O2 -> 2,3-dihydroxicinnamic acid + H2O + NAD+ | cytosol | 1.14.13.127 | - | -
2,3-dihydroxycinnamate 1,2-dioxygenase | 2,3-dihydroxicinnamic acid + O2 -> H+ + 2-hydroxy-6-ketononatrienedioate | cytosol | 1.13.11.16 | WP_092026187.1 | -
2-hydroxy-6-ketononotrienedioate hydrolase | H2O + 2-hydroxy-6-ketononatrienedioate -> Fumarate + H+ + 2-Oxopent-4-enoate | cytosol | 3.7.1.14 | WP_092026191.1 | -
2-oxopent-4-enoate hydratase | H2O + 2-Oxopent-4-enoate -> 4-Hydroxy-2-oxopentanoate | cytosol | 4.2.1.80 | WP_092022054.1 or WP_092026194.1 or WP_092026879.1 | -
4-hydroxy-2-oxopentanoate aldolase | 4-Hydroxy-2-oxopentanoate -> Acetaldehyde + Pyruvate | cytosol | 4.1.3.39 | - | -
Aldehyde dehydrogenase (acetaldehyde, NAD) | Acetaldehyde + H2O + NAD+ -> Acetate + 2 H+ + NADH | cytosol | 1.2.1.5 | WP_092020337.1 or WP_092025325.1 | -
Aldehyde dehydrogenase (acetaldehyde, NADP) | Acetaldehyde + H2O + NADP+ -> Acetate + 2 H+ + NADPH | cytosol | 1.2.1.5 | WP_092025325.1 | -
Methylisocitrate lyase | Methylisocitrate <-> Pyruvate + Succinate | cytosol | 4.1.3.30 | WP_092024149.1 | -
3-oxoacid CoA-transferase (Succinyl-CoA: 3-methylbutanoate) | Succinyl-CoA + 3-Methylbutanoic acid <-> Succinate + Isovaleryl-CoA | cytosol | - | WP_092021004.1 | -
4-methyl-2-oxopentaoate dehydrogenase (ferredoxin) | 4-Methyl-2-oxopentanoate + CoA + Ferredoxin (oxidized form 4:2) <-> CO2 + H+ + Isovaleryl-CoA + Ferredoxin (reduced form 4:2) | cytosol | - | - | -
3-methyl-2-oxopentanoate dehydrogenase (ferredoxin) | (S)-3-Methyl-2-oxopentanoate + CoA + Ferredoxin (oxidized form 4:2) <-> CO2 + H+ + 2-Methylbutanoyl-CoA + Ferredoxin (reduced form 4:2) | cytosol | - | - | -
Propanoyl-CoA: succinate CoA-transferase | Propanoyl-CoA + Succinate -> Propionate (n-C3:0) + Succinyl-CoA | cytosol | 2.8.3.1 | WP_092021004.1 | -
Acetate-CoA ligase (ADP-forming) | ATP + CoA + Propionate (n-C3:0) -> ADP + Phosphate + Propanoyl-CoA | cytosol | 6.2.1.13 | WP_092021074.1 | -
2-methylcitrate synthase | H2O + Oxaloacetate + Propanoyl-CoA -> 2-Methylcitrate + CoA + H+ | cytosol | 2.3.3.5 | WP_092023674.1 | -
2-methylcitrate dehydratase | 2-Methylcitrate -> Cis-2-Methylaconitate + H2O | cytosol | 4.2.1.79 | - | -
2-methylisocitrate dehydratase | Cis-2-Methylaconitate + H2O <-> Methylisocitrate | cytosol | 4.2.1.99 | WP_092022119.1 or WP_092023676.1 | -
Phosphate acetyltransferase | Phosphate + Propanoyl-CoA -> CoA + Propanoyl phosphate | cytosol | 2.3.1.8 | WP_092021818.1 | -
Propionate kinase | ADP + Propanoyl phosphate <-> ATP + Propionate (n-C3:0) | cytosol | 2.7.2.15 | WP_092021819.1 | -
3-(3-hydroxy-phenyl)propionate hydroxylase | 3-(3-hydroxy-phenyl)propionate + H+ + NADH + O2 -> 3-(2,3-Dihydroxyphenyl)propanoate + H2O + NAD+ | cytosol | 1.14.13.127 | - | -
2,3-dihydroxypheylpropionate 1,2-dioxygenase | 3-(2,3-Dihydroxyphenyl)propanoate + O2 -> H+ + 2-Hydroxy-6-oxonona-2,4-diene-1,9-dioate | cytosol | 1.13.11.16 | WP_092026187.1 | -
2-hydroxy-6-ketonona-2,4-dienedioic acid hydrolase | H2O + 2-Hydroxy-6-oxonona-2,4-diene-1,9-dioate -> H+ + 2-Oxopent-4-enoate + Succinate | cytosol | 3.7.1.14 | WP_092026191.1 | -
5-dehydro-D-gluconate reductase | 5-Dehydro-D-gluconate + H+ + NADPH <-> D-Gluconate + NADP+ | cytosol | 1.1.1.69 | WP_092020600.1 | -
Arabinose-5-phosphate isomerase | D-Ribulose 5-phosphate <-> D-Arabinose 5-phosphate | cytosol | 5.3.1.13 | WP_092022940.1 | -
N-acetylmuramate 6-phosphate hydrolase | N-acetylmuramate 6-phosphate + H2O -> N-Acetyl-D-glucosamine 6-phosphate + D-Lactate | cytosol | 4.2.1.126 | - | -
N-acetylmannosamine 6-phosphate epimerase | N-Acetyl-D-mannosamine 6-phosphate <-> N-Acetyl-D-glucosamine 6-phosphate | cytosol | 5.1.3.9 | - | -
Alcohol dehydrogenase (methanol) | Methanol + NAD+ <-> Formaldehyde + H+ + NADH | cytosol | 1.1.1.244 | WP_092025281.1 | -
Alcohol dehydrogenase (glycerol) | D-Glyceraldehyde + H+ + NADH <-> Glycerol + NAD+ | cytosol | 1.1.1.72 | WP_092021589.1 or WP_092023467.1 | -
Glycerol kinase | ATP + Glycerol -> ADP + Glycerol 3-phosphate + H+ | cytosol | 2.7.1.30 | WP_092021011.1 | -
Glycerol-3-phosphate dehydrogenase (NADP) | Glycerol 3-phosphate + NADP+ <-> Dihydroxyacetone phosphate + H+ + NADPH | cytosol | 1.1.1.94 | WP_092024040.1 | -
Alcohol dehydrogenase (butanol) | NAD+ + Butanol <-> Butanal + H+ + NADH | cytosol | 1.1.1, 1.1.1.- | WP_092021589.1 or WP_092025281.1 | -
Aldehyde dehydrogenase (propanal, NADP) | H2O + NADP+ + Propanal -> 2 H+ + NADPH + Propionate (n-C3:0) | cytosol | - | WP_092025325.1 | -
N-acetyl-D-mannosamine kinase | N-Acetyl-D-mannosamine + ATP -> N-Acetyl-D-mannosamine 6-phosphate + ADP + H+ | cytosol | 2.7.1.60 | - | -
L-fucose isomerase | D Arabinose <-> D-Ribulose | cytosol | 5.3.1.3 | WP_092021176.1 | -
L-arabinose isomerase | L-Arabinose <-> L-Ribulose | cytosol | 5.3.1.4 | - | -
L-ribulokinase (L-ribulose) | ATP + L-Ribulose -> ADP + H+ + L-Ribulose 5-phosphate | cytosol | 2.7.1.16 | WP_092021931.1 | -
L-ribulose-phosphate 4-epimerase | L-Ribulose 5-phosphate <-> D-Xylulose 5-phosphate | cytosol | 5.1.3.4 | WP_092023328.1 | -
3,5-cyclic-nucleotide phosphodiesterase | H2O + Cyclic diguanosine monophosphate -> H+ + 5-Phosphoguanylyl(3->5)guanosine | cytosol | - | WP_092020661.1 or WP_092020703.1 or WP_092020838.1 or WP_092020973.1 or WP_092021070.1 or WP_092021769.1 or WP_092021821.1 or WP_092022078.1 | -
Glycerol-2-phosphate phosphatase | Glycerol 2-phosphate + H2O -> Glycerol + Phosphate | cytosol | 3.1.3.19 | WP_092020037.1 | -
Aldose-1-epimerase | Beta D-Galactose -> D-Galactose | periplasm | 5.1.3.3 | WP_092022345.1 | -
Hydroxypyruvate isomerase | Hydroxypyruvate <-> 2-Hydroxy-3-oxopropanoate | cytosol | 5.3.1.22 | WP_092020225.1 | -
Tartronate semialdehyde reductase | 2-Hydroxy-3-oxopropanoate + H+ + NADH <-> (R)-Glycerate + NAD+ | cytosol | 1.1.1.60 | WP_092020890.1 | -
Hydroxypyruvate reductase (NADH) | H+ + Hydroxypyruvate + NADH -> (R)-Glycerate + NAD+ | cytosol | 1.1.1.81 | WP_092020618.1 or WP_092025742.1 | -
Hydroxypyruvate reductase (NADPH) | H+ + Hydroxypyruvate + NADPH -> (R)-Glycerate + NADP+ | cytosol | 1.1.1.81 | WP_092020618.1 | -
Ring 1,2-phenylacetyl-CoA epoxidase (NADPH) | H+ + NADPH + O2 + Phenylacetyl-CoA -> H2O + NADP+ + Ring 1,2-epoxyphenylacetyl-CoA | cytosol | - | - | -
Ring 1,2-epoxyphenylacetyl-CoA isomerase (oxepin-CoA forming) | Ring 1,2-epoxyphenylacetyl-CoA <-> 2-oxepin-2(3H)-ylideneacetyl-CoA | cytosol | - | WP_092021251.1 | -
Oxepin-CoA hydrolase/ 3-oxo-5,6-dehydrosuberyl-CoA semialdehyde dehydrogenase (NADP+) | 2-oxepin-2(3H)-ylideneacetyl-CoA + 2 H2O + NADP+ -> 3-oxo-5,6-dehydrosuberyl-CoA + 2 H+ + NADPH | cytosol | - | WP_092023865.1 | -
3-oxo-5,6-dehydrosuberyl-CoA thiolase | 3-oxo-5,6-dehydrosuberyl-CoA + CoA -> 2,3-dehydroadipyl-CoA + Acetyl-CoA | cytosol | 2.3.1.223 | WP_092020616.1 and WP_092021251.1 | -
2,3-dehydroadipyl-CoA hydratase | 2,3-dehydroadipyl-CoA + H2O <-> (3S)-3-Hydroxyadipyl-CoA | cytosol | 4.2.1.17 | WP_092021131.1 | -
3-hydroxyadipyl-CoA dehydrogenase (NAD+) | (3S)-3-Hydroxyadipyl-CoA + NAD+ <-> H+ + NADH + 3-Oxoadipyl-CoA | cytosol | 1.1.1.35 | - | -
Phosphoglycolate phosphatase | 2-Phosphoglycolate + H2O -> Glycolate + Phosphate | cytosol | 3.1.3.18 | WP_092020051.1 | -
Glycolate oxidase | Glycolate + Ubiquinone-8 -> Glyoxylate + Ubiquinol-8 | cytosol | - | (WP_092019899.1 and WP_092019900.1) or (WP_092019898.1 and WP_092019899.1 and WP_092019900.1) | -
Glycolate oxidase | Glycolate + Menaquinone 8 -> Glyoxylate + Menaquinol 8 | cytosol | - | (WP_092019899.1 and WP_092019900.1) or (WP_092019898.1 and WP_092019899.1 and WP_092019900.1) | -
Glycolate oxidase | 2-Demethylmenaquinone 8 + Glycolate -> 2-Demethylmenaquinol 8 + Glyoxylate | cytosol | - | (WP_092019899.1 and WP_092019900.1) or (WP_092019898.1 and WP_092019899.1 and WP_092019900.1) | -
Phosphoglucomutase | D-Glucose 1-phosphate <-> D-Glucose 6-phosphate | cytosol | 5.4.2.5 | WP_092020735.1 | -
Phosphomannomutase | D-Mannose 1-phosphate <-> D-Mannose 6-phosphate | cytosol | 5.4.2.8 | WP_092020083.1 or WP_092020735.1 | -
Phosphopentomutase | Alpha-D-Ribose 1-phosphate <-> Alpha-D-Ribose 5-phosphate | cytosol | 5.4.2, 5.4.2.2, 5.4.2.7 | WP_092020735.1 | -
Ribokinase | ATP + D-Ribose -> ADP + H+ + Alpha-D-Ribose 5-phosphate | cytosol | 2.7.1.15 | - | -
Sorbitol-6-phosphate dehydrogenase | NAD+ + D-Sorbitol 6-phosphate <-> D-Fructose 6-phosphate + H+ + NADH | cytosol | 1.1.1.140 | WP_092023130.1 | -
Trehalose-phosphatase | H2O + Alpha,alpha'-Trehalose 6-phosphate -> Phosphate + Trehalose | cytosol | 3.1.3.12 | WP_092021819.1 | -
Maltose trehalose isomerase | Trehalose <-> Maltose | cytosol | 5.4.99.16 | WP_092021257.1 | -
UDPglucose 4-epimerase | UDPglucose <-> UDPgalactose | cytosol | 5.1.3.2 | WP_092020811.1 or WP_092023035.1 or WP_092023039.1 or WP_092023624.1 or WP_092023782.1 | -
Xylose isomerase | D-Xylose <-> D-Xylulose | cytosol | 5.3.1.5 | - | -
Xylulokinase | ATP + D-Xylulose -> ADP + H+ + D-Xylulose 5-phosphate | cytosol | 2.7.1.17 | WP_092021931.1 | -
Xylose isomerase | D-Glucose <-> D-Fructose | cytosol | 5.3.1.5 | - | -
Hexokinase (D-fructose:ATP) | ATP + D-Fructose -> ADP + D-Fructose 6-phosphate + H+ | cytosol | 2.7.1.4 | WP_092021908.1 | -

Genes: WP_092020600.1, WP_092022940.1, WP_092021074.1, WP_092025281.1, WP_092021589.1, WP_092023467.1, WP_092020337.1, WP_092025325.1, WP_092021176.1, WP_092020661.1, WP_092020703.1, WP_092020838.1, WP_092020973.1, WP_092021070.1, WP_092021769.1, WP_092021821.1, WP_092022078.1, WP_092021131.1, WP_092026187.1, WP_092020037.1, WP_092024040.1, WP_092022345.1, WP_092019899.1, WP_092019900.1, WP_092019898.1, WP_092021011.1, WP_092021908.1, WP_092026191.1, WP_092020225.1, WP_092020618.1, WP_092025742.1, WP_092022334.1, WP_092024149.1, WP_092023674.1, WP_092022119.1, WP_092023676.1, WP_092021257.1, WP_092021004.1, WP_092022054.1, WP_092026194.1, WP_092026879.1, WP_092023865.1, WP_092020616.1, WP_092021251.1, WP_092020051.1, WP_092020735.1, WP_092020083.1, WP_092021819.1, WP_092021818.1, WP_092021931.1, WP_092023328.1, WP_092023130.1, WP_092020890.1, WP_092020811.1, WP_092023035.1, WP_092023039.1, WP_092023624.1, WP_092023782.1

Subsystem: Alternate Carbon Metabolism